Mevalonate pathway

Organism: Fragaria vesca
Source: Plant Reactome R-FVE-1119615; GO: isoprenoid biosynthetic process (GO:0008299)

Inferred computationally, by protein orthology, from the curated rice pathway; names of forms and residue numbers follow that pathway's proteins.

Parent pathway: Secondary metabolism

Steps, following the curated links (steps without a link are placed after those that make their inputs):

Reaction 1: Hydroxymethylglutaryl-CoA reductase (NADPH)
Inputs: bHMG-CoA + 2 NADPH
Outputs: CoA-SH + 2 NADP+ + (R)-mevalonate
Takes place in: cytosol
Catalyst: Homologues of 3-hydroxy-3-methylglutaryl-coenzyme A reductase (LOC_OS08G40180.1), hydroxymethylglutaryl-CoA reductase (NADPH) activity (EC 1.1.1.34)
Where:
  bHMG-CoA = (3S)-3-hydroxy-3-methylglutaryl-CoA(5-)
  CoA-SH = coenzyme A(4-)
  (R)-mevalonate = mevalonic acid
  Homologues of 3-hydroxy-3-methylglutaryl-coenzyme A reductase (LOC_OS08G40180.1) = any of mrna13004.1-v1.0-hybrid, mrna17114.1-v1.0-hybrid, mrna17371.1-v1.0-hybrid, mrna17369.1-v1.0-hybrid, mrna17368.1-v1.0-hybrid, mrna29194.1-v1.0-hybrid
Followed by: step 2

Reaction 2: mevalonate kinase
Inputs: (R)-mevalonate + ATP
Outputs: MVA5P + ADP
Takes place in: cytosol
Catalyst: mrna22571.1-v1.0-hybrid, mevalonate kinase activity (EC 2.7.1.36)
Where:
  MVA5P = (R)-5-phosphonatomevalonate(3-)

Reaction 3: diphosphomevalonate decarboxylase
Inputs: MVA5PP + ATP
Outputs: Pi + CO2 + ADP + IPPP
Takes place in: cytosol
Catalyst: mrna23657.1-v1.0-hybrid, diphosphomevalonate decarboxylase activity (EC 4.1.1.33)
Where:
  MVA5PP = (R)-5-diphosphonatomevalonate(4-)
  IPPP = isopentenyl diphosphate(3-)
Leads on, in another pathway, to: Isopentenyl-diphosphate delta-isomerase (in Methylerythritol phosphate pathway)

Reaction 4: isopentenyl-diphosphate delta-isomerase
Inputs: IPPP
Outputs: DMAPP
Takes place in: plastid stroma
Catalyst: mrna16810.1-v1.0-hybrid, isopentenyl-diphosphate delta-isomerase activity (EC 5.3.3.2)
Where:
  DMAPP = prenyl diphosphate
Follows, from another pathway: 1-hydroxy-2-methyl-2-(E)-butenyl 4-diphosphate+NAD(P)H+H+->delta3-isopentenyl-PP+NAD(P)++H2O (in Methylerythritol phosphate pathway)

Reaction 5: Acetyl-CoA C-acetyltransferase
Inputs: 2 Ac-CoA
Outputs: ACA-CoA + CoA-SH
Takes place in: cytosol
Catalyst: mrna15533.1-v1.0-hybrid, acetyl-CoA C-acetyltransferase activity (EC 2.3.1.9)
Where:
  Ac-CoA = acetyl-CoA(4-)
  ACA-CoA = acetoacetyl-CoA(4-)

Members (10): mrna13004.1-v1.0-hybrid, mrna15533.1-v1.0-hybrid, mrna16810.1-v1.0-hybrid, mrna17114.1-v1.0-hybrid, mrna17368.1-v1.0-hybrid, mrna17369.1-v1.0-hybrid, mrna17371.1-v1.0-hybrid, mrna22571.1-v1.0-hybrid, mrna23657.1-v1.0-hybrid, mrna29194.1-v1.0-hybrid